A KEGG organism pathway
Organism: Flammeovirgaceae bacterium (Prokaryotes > Bacteria > Bacteroidota > unclassified Flammeovirgaceae)
Derived from the reference map by orthology, which does not show that the pathway is active here.

## Reaction sequence 1 (genes listed for only part of it)
1. UDP-N-acetyl-alpha-D-glucosamine => UDP-3-O-(3-hydroxytetradecanoyl)-N-acetylglucosamine. (3R)-3-Hydroxytetradecanoyl-[acyl-carrier protein] + UDP-N-acetyl-alpha-D-glucosamine <=> Acyl-carrier protein + UDP-3-O-(3-hydroxytetradecanoyl)-N-acetylglucosamine (R04567, EC 2.3.1.129). Catalysed by UDP-N-acetylglucosamine acyltransferase: D770_06305.
2. UDP-3-O-(3-hydroxytetradecanoyl)-N-acetylglucosamine => UDP-3-O-(3-hydroxytetradecanoyl)-D-glucosamine. UDP-3-O-(3-hydroxytetradecanoyl)-N-acetylglucosamine + H2O <=> UDP-3-O-(3-hydroxytetradecanoyl)-D-glucosamine + Acetate (R04587, EC 3.5.1.108). Catalysed by UDP-3-O-[3-hydroxymyristoyl] N-acetylglucosamine deacetylase / 3-hydroxyacyl-[acyl-carrier-protein] dehydratase: D770_06300.
3. UDP-3-O-(3-hydroxytetradecanoyl)-D-glucosamine => UDP-2,3-bis(3-hydroxytetradecanoyl)glucosamine. UDP-3-O-(3-hydroxytetradecanoyl)-D-glucosamine + (3R)-3-Hydroxytetradecanoyl-[acyl-carrier protein] <=> UDP-2,3-bis(3-hydroxytetradecanoyl)glucosamine + Acyl-carrier protein (R04550, EC 2.3.1.191). Catalysed by UDP-3-O-[3-hydroxymyristoyl] glucosamine N-acyltransferase: lpxD (D770_06295).
4. UDP-2,3-bis(3-hydroxytetradecanoyl)glucosamine => Lipid X. UDP-2,3-bis(3-hydroxytetradecanoyl)glucosamine + H2O <=> UMP + Lipid X (R04549, EC 3.6.1.54). Catalysed by UDP-2,3-diacylglucosamine hydrolase: D770_10935.
5. UDP-2,3-bis(3-hydroxytetradecanoyl)glucosamine + Lipid X => Lipid A disaccharide. UDP-2,3-bis(3-hydroxytetradecanoyl)glucosamine + Lipid X <=> UDP + Lipid A disaccharide (R04606, EC 2.4.1.182). Catalysed by lipid-A-disaccharide synthase: D770_21010.
6. Lipid A disaccharide => 2,3,2'3'-Tetrakis(3-hydroxytetradecanoyl)-D-glucosaminyl-1,6-beta-D-glucosamine 1,4'-bisphosphate. ATP + Lipid A disaccharide <=> ADP + 2,3,2'3'-Tetrakis(3-hydroxytetradecanoyl)-D-glucosaminyl-1,6-beta-D-glucosamine 1,4'-bisphosphate (R04657, EC 2.7.1.130). Catalysed by tetraacyldisaccharide 4'-kinase: D770_21335.
7. 2,3,2'3'-Tetrakis(3-hydroxytetradecanoyl)-D-glucosaminyl-1,6-beta-D-glucosamine 1,4'-bisphosphate => 3-Deoxy-D-manno-octulosonyl-lipid IV(A). 2,3,2'3'-Tetrakis(3-hydroxytetradecanoyl)-D-glucosaminyl-1,6-beta-D-glucosamine 1,4'-bisphosphate + CMP-3-deoxy-D-manno-octulosonate <=> 3-Deoxy-D-manno-octulosonyl-lipid IV(A) + CMP (R04658, EC 2.4.99.12). Catalysed by 3-deoxy-D-manno-octulosonic-acid transferase: D770_07990.
8. 3-Deoxy-D-manno-octulosonyl-lipid IV(A) => KDO2-lipid IVA. 3-Deoxy-D-manno-octulosonyl-lipid IV(A) + CMP-3-deoxy-D-manno-octulosonate <=> KDO2-lipid IVA + CMP (R05074, EC 2.4.99.13). Catalysed by 3-deoxy-D-manno-octulosonic-acid transferase: D770_07990.
9. KDO2-lipid IVA => Lauroyl-KDO2-lipid IV(A). Dodecanoyl-[acyl-carrier protein] + KDO2-lipid IVA <=> Lauroyl-KDO2-lipid IV(A) + Acyl-carrier protein (R05146, EC 2.3.1.241). Catalysed by Kdo2-lipid IVA lauroyltransferase/acyltransferase: D770_09895.
10. Lauroyl-KDO2-lipid IV(A) => KDO2-lipid A. Reaction R05075. No gene is listed for this step.

## Further reactions
- Octadecanoyl-[acyl-carrier protein] + H. pylori KDO2-lipid IVA <=> Stearoyl-KDO2-lipid IVA + Acyl-carrier protein (R12193, EC 2.3.1.-). Catalysed by Kdo2-lipid IVA lauroyltransferase/acyltransferase: D770_09895.
- 3-Deoxy-D-manno-octulosonyl-lipid IV(A) + CMP-3-deoxy-D-manno-octulosonate <=> Di[3-deoxy-D-manno-octulosonyl]-lipid IV(A) + CMP (R06285, EC 2.4.99.13). Catalysed by 3-deoxy-D-manno-octulosonic-acid transferase: D770_07990.

## Other genes on the map
- D770_17690: glycosyltransferase [K02847; EC 2.4.99.26]

The pathway described above: Lipopolysaccharide biosynthesis - Flammeovirgaceae bacterium
KEGG pathway fbt00540
Class: Metabolism > Glycan biosynthesis and metabolism

Lipopolysaccharide (LPS) is the major component of the outer membrane of Gram-negative bacteria consisting of three domains: a hydrophobic anchor called lipid A, a non-repeating core oligosaccharide (OS) and a repetitive glycan polymer called O-antigen or O-polysaccharide (O-PS). The enzymes for the biosynthesis of lipid A are well conserved among Gram-negative bacterial species. The core OS connecting lipid A with O-antigen is divided into inner and outer parts. Five core types, K-12 and R1-R4, are identified in Escherichia coli, with the common inner part composed of Kdo (ketodeoxyoctulosonic acid) and Hep (heptose) residues and the outer part made of various sugar residues. O-antigen is the most variable part used for serotyping of pathogenic Escherichia coli, where about 170 types are known. All three domains are involved in toxicity, pathogenicity, antimicrobial resistance and other activities.
